# Peptidoglycan biosynthesis - Marinovum algicola
KEGG pathway malg00550
Organism: Marinovum algicola (Prokaryotes > Bacteria > Alphaproteobacteria > Marinovum)
Genes are placed on KEGG's reference pathway by orthology. The organism may not use every step.
Class: Metabolism > Glycan biosynthesis and metabolism

[Reactions]
- UDP-N-acetyl-alpha-D-glucosamine => UDP-N-acetyl-3-(1-carboxyvinyl)-D-glucosamine. Phosphoenolpyruvate + UDP-N-acetyl-alpha-D-glucosamine <=> UDP-N-acetyl-3-(1-carboxyvinyl)-D-glucosamine + Orthophosphate (R00660, EC 2.5.1.7). Catalysed by UDP-N-acetylglucosamine 1-carboxyvinyltransferase: MALG_00193.
- UDP-N-acetyl-3-(1-carboxyvinyl)-D-glucosamine => UDP-N-acetylmuramate. UDP-N-acetylmuramate + NAD+ <=> UDP-N-acetyl-3-(1-carboxyvinyl)-D-glucosamine + NADH + H+ (R03191, EC 1.3.1.98). Catalysed by UDP-N-acetylmuramate dehydrogenase: MALG_01074.
- UDP-N-acetylmuramate => UDP-N-acetylmuramoyl-L-alanine. ATP + UDP-N-acetylmuramate + L-Alanine <=> ADP + Orthophosphate + UDP-N-acetylmuramoyl-L-alanine (R03193, EC 6.3.2.8). Catalysed by UDP-N-acetylmuramate--alanine ligase: MALG_01071.
- UDP-N-acetylmuramoyl-L-alanine => UDP-N-acetylmuramoyl-L-alanyl-D-glutamate. ATP + UDP-N-acetylmuramoyl-L-alanine + D-Glutamate <=> ADP + Orthophosphate + UDP-N-acetylmuramoyl-L-alanyl-D-glutamate (R02783, EC 6.3.2.9). Catalysed by UDP-N-acetylmuramoylalanine--D-glutamate ligase: MALG_01066.
- UDP-N-acetylmuramoyl-L-alanyl-gamma-D-glutamyl-L-lysine + D-Alanyl-D-alanine => UDPMurNAc(oyl-L-Ala-D-gamma-Glu-L-Lys-D-Ala-D-Ala). ATP + UDP-N-acetylmuramoyl-L-alanyl-gamma-D-glutamyl-L-lysine + D-Alanyl-D-alanine <=> ADP + Orthophosphate + UDPMurNAc(oyl-L-Ala-D-gamma-Glu-L-Lys-D-Ala-D-Ala) (R04573, EC 6.3.2.10). Catalysed by UDP-N-acetylmuramoyl-tripeptide--D-alanyl-D-alanine ligase: MALG_01064.
- UDPMurNAc(oyl-L-Ala-D-gamma-Glu-L-Lys-D-Ala-D-Ala) + di-trans,poly-cis-Undecaprenyl phosphate => MurAc(oyl-L-Ala-D-gamma-Glu-L-Lys-D-Ala-D-Ala)-diphospho-undecaprenol. UDPMurNAc(oyl-L-Ala-D-gamma-Glu-L-Lys-D-Ala-D-Ala) + di-trans,poly-cis-Undecaprenyl phosphate <=> UMP + MurAc(oyl-L-Ala-D-gamma-Glu-L-Lys-D-Ala-D-Ala)-diphospho-undecaprenol (R05629, EC 2.7.8.13). Catalysed by phospho-N-acetylmuramoyl-pentapeptide-transferase: MALG_01065.
- MurAc(oyl-L-Ala-D-gamma-Glu-L-Lys-D-Ala-D-Ala)-diphospho-undecaprenol => Undecaprenyl-diphospho-N-acetylmuramoyl-(N-acetylglucosamine)-L-alanyl-gamma-D-glutamyl-L-lysyl-D-alanyl-D-alanine. MurAc(oyl-L-Ala-D-gamma-Glu-L-Lys-D-Ala-D-Ala)-diphospho-undecaprenol + UDP-N-acetyl-alpha-D-glucosamine <=> Undecaprenyl-diphospho-N-acetylmuramoyl-(N-acetylglucosamine)-L-alanyl-gamma-D-glutamyl-L-lysyl-D-alanyl-D-alanine + UDP (R05662, EC 2.4.1.227). Catalysed by UDP-N-acetylglucosamine--N-acetylmuramyl-(pentapeptide) pyrophosphoryl-undecaprenol N-acetylglucosamine transferase: MALG_01070.
- UDP-N-acetylmuramoyl-L-alanyl-D-glutamate => UDP-N-acetylmuramoyl-L-alanyl-gamma-D-glutamyl-meso-2,6-diaminopimelate. ATP + UDP-N-acetylmuramoyl-L-alanyl-D-glutamate + meso-2,6-Diaminoheptanedioate <=> ADP + Orthophosphate + UDP-N-acetylmuramoyl-L-alanyl-gamma-D-glutamyl-meso-2,6-diaminopimelate (R02788, EC 6.3.2.13). Catalysed by UDP-N-acetylmuramoyl-L-alanyl-D-glutamate--2,6-diaminopimelate ligase: MALG_01063.
- UDP-N-acetylmuramoyl-L-alanyl-gamma-D-glutamyl-meso-2,6-diaminopimelate + D-Alanyl-D-alanine => UDP-N-acetylmuramoyl-L-alanyl-D-glutamyl-6-carboxy-L-lysyl-D-alanyl-D-alanine. ATP + UDP-N-acetylmuramoyl-L-alanyl-gamma-D-glutamyl-meso-2,6-diaminopimelate + D-Alanyl-D-alanine <=> ADP + Orthophosphate + UDP-N-acetylmuramoyl-L-alanyl-D-glutamyl-6-carboxy-L-lysyl-D-alanyl-D-alanine (R04617, EC 6.3.2.10). Catalysed by UDP-N-acetylmuramoyl-tripeptide--D-alanyl-D-alanine ligase: MALG_01064.
- UDP-N-acetylmuramoyl-L-alanyl-D-glutamyl-6-carboxy-L-lysyl-D-alanyl-D-alanine + di-trans,poly-cis-Undecaprenyl phosphate => Undecaprenyl-diphospho-N-acetylmuramoyl-L-alanyl-D-glutamyl-meso-2,6-diaminopimeloyl-D-alanyl-D-alanine. UDP-N-acetylmuramoyl-L-alanyl-D-glutamyl-6-carboxy-L-lysyl-D-alanyl-D-alanine + di-trans,poly-cis-Undecaprenyl phosphate <=> UMP + Undecaprenyl-diphospho-N-acetylmuramoyl-L-alanyl-D-glutamyl-meso-2,6-diaminopimeloyl-D-alanyl-D-alanine (R05630, EC 2.7.8.13). Catalysed by phospho-N-acetylmuramoyl-pentapeptide-transferase: MALG_01065.
- Undecaprenyl-diphospho-N-acetylmuramoyl-L-alanyl-D-glutamyl-meso-2,6-diaminopimeloyl-D-alanyl-D-alanine => Undecaprenyl-diphospho-N-acetylmuramoyl-(N-acetylglucosamine)-L-alanyl-D-glutamyl-meso-2,6-diaminopimeloyl-D-alanyl-D-alanine. Undecaprenyl-diphospho-N-acetylmuramoyl-L-alanyl-D-glutamyl-meso-2,6-diaminopimeloyl-D-alanyl-D-alanine + UDP-N-acetyl-alpha-D-glucosamine <=> Undecaprenyl-diphospho-N-acetylmuramoyl-(N-acetylglucosamine)-L-alanyl-D-glutamyl-meso-2,6-diaminopimeloyl-D-alanyl-D-alanine + UDP (R05032, EC 2.4.1.227). Catalysed by UDP-N-acetylglucosamine--N-acetylmuramyl-(pentapeptide) pyrophosphoryl-undecaprenol N-acetylglucosamine transferase: MALG_01070.
- UDP-N-acetyl-3-(1-carboxyvinyl)-D-glucosamine => UDP-N-acetylmuramate. UDP-N-acetylmuramate + NADP+ <=> UDP-N-acetyl-3-(1-carboxyvinyl)-D-glucosamine + NADPH + H+ (R03192, EC 1.3.1.98). Catalysed by UDP-N-acetylmuramate dehydrogenase: MALG_01074.
- D-Alanine <=> D-Alanyl-D-alanine. ATP + 2 D-Alanine <=> ADP + Orthophosphate + D-Alanyl-D-alanine (R01150, EC 6.3.2.4). Catalysed by D-alanine-D-alanine ligase: MALG_01075.
- trans,trans-Farnesyl diphosphate => di-trans,poly-cis-Undecaprenyl diphosphate. trans,trans-Farnesyl diphosphate + 8 Isopentenyl diphosphate <=> di-trans,poly-cis-Undecaprenyl diphosphate + 8 Diphosphate (R06447, EC 2.5.1.31). Catalysed by undecaprenyl diphosphate synthase: MALG_01754.
- di-trans,poly-cis-Undecaprenyl diphosphate => di-trans,poly-cis-Undecaprenyl phosphate. di-trans,poly-cis-Undecaprenyl diphosphate + H2O <=> di-trans,poly-cis-Undecaprenyl phosphate + Orthophosphate (R05627, EC 3.6.1.27). Catalysed by undecaprenyl-diphosphatase: MALG_03227.

[Other genes on the map]
- MALG_03223: monofunctional biosynthetic peptidoglycan transglycosylase [K03814; EC 2.4.99.28]
- MALG_01550: penicillin-binding protein, 1A family [K05366; EC 2.4.99.28, 3.4.16.4]
- MALG_03459: penicillin-binding protein 1C [K05367; EC 2.4.99.28]
- MALG_00172: penicillin-binding protein 2 [K05515; EC 3.4.16.4]
- MALG_01062: Cell division protein FtsI/penicillin-binding protein 2 [K03587; EC 3.4.16.4]
- MALG_01517: D-alanyl-D-alanine carboxypeptidase [K07258; EC 3.4.16.4]
- MALG_02691: D-alanyl-D-alanine carboxypeptidase, serine-type, PBP4 family [K07259; EC 3.4.16.4, 3.4.21.-]
